One subsystem of 16bestgem Fucus serratus MALE, a genome-scale metabolic model of Fucus serratus: 3 reactions and 18 genes.

reaction | equation | compartment | EC | gene rule | PMID
Cytidine aminohydrolase | H+ + H2O + cytidine -> uridine + ammonium | cytosol | - | (F_serratus_M_contig1206_1626_1 and F_serratus_M_contig1160_1338_1) or (F_serratus_M_contig1206_1626_1) or (F_serratus_M_contig145_3189_1) or (F_serratus_M_contig1206_1627_1) | -
ATP:uridine 5'-phosphotransferase | uridine + ATP -> ADP + H+ + UMP | cytosol | - | (F_serratus_M_contig163_4181_1) or (F_serratus_M_contig410_12704_1) or (F_serratus_M_contig1171_1413_1 and F_serratus_M_contig4048_12564_1) or (F_serratus_M_contig2461_7829_1) or (F_serratus_M_contig367_11676_1) or (F_serratus_M_contig377_11890_1) or (F_serratus_M_contig344_11020_1 and F_serratus_M_contig4690_14108_1) or (F_serratus_M_contig309_9984_1) or (F_serratus_M_contig377_11889_1) or (F_serratus_M_contig1197_1509_1) or (F_serratus_M_contig806_19465_1) or (F_serratus_M_contig377_11888_1) | -
ATP:cytidine 5'-phosphotransferase | cytidine + ATP -> CMP + ADP + H+ | cytosol | - | (F_serratus_M_contig344_11020_1 and F_serratus_M_contig4690_14108_1) or (F_serratus_M_contig377_11889_1) or (F_serratus_M_contig367_11676_1) or (F_serratus_M_contig1171_1413_1 and F_serratus_M_contig4048_12564_1) or (F_serratus_M_contig410_12704_1) or (F_serratus_M_contig806_19465_1) or (F_serratus_M_contig163_4181_1) or (F_serratus_M_contig309_9984_1) or (F_serratus_M_contig1197_1509_1) or (F_serratus_M_contig377_11888_1) or (F_serratus_M_contig377_11890_1) or (F_serratus_M_contig2461_7829_1) | -

Genes: F_serratus_M_contig1206_1626_1, F_serratus_M_contig1160_1338_1, F_serratus_M_contig145_3189_1, F_serratus_M_contig1206_1627_1, F_serratus_M_contig344_11020_1, F_serratus_M_contig4690_14108_1, F_serratus_M_contig377_11889_1, F_serratus_M_contig367_11676_1, F_serratus_M_contig1171_1413_1, F_serratus_M_contig4048_12564_1, F_serratus_M_contig410_12704_1, F_serratus_M_contig806_19465_1, F_serratus_M_contig163_4181_1, F_serratus_M_contig309_9984_1, F_serratus_M_contig1197_1509_1, F_serratus_M_contig377_11888_1, F_serratus_M_contig377_11890_1, F_serratus_M_contig2461_7829_1

Subsystem: pyrimidine ribonucleosides salvage I